FMN biosynthesis in Pseudarthrobacter chlorophenolicus A6

Class: Cofactor biosynthesis. Proteins placed by automatic annotation (unreviewed entries).

Sub-pathway: FMN from riboflavin (ATP route)
Step 1 of 1: riboflavin kinase (EC 2.7.1.26); FAD synthase (EC 2.7.7.2). Genes: Achl_1435 (B8HG63), Achl_4586 (B8HJD9)
  riboflavin + ATP = FMN + ADP + H(+) [RHEA:14357]
  FMN + ATP + H(+) = FAD + diphosphate [RHEA:17237]
